Pathway: Galactose metabolism - Candidatus Tachikawaea gelatinosa
KEGG pathway sbw00052
Organism: Candidatus Tachikawaea gelatinosa (Prokaryotes > Bacteria > Enterobacteria > Tachikawaea)
Genes are placed on KEGG's reference pathway by orthology. The organism may not use every step.
Only part of this genome's gene assignments is listed here.
Class: Metabolism > Carbohydrate metabolism

Reactions
  D-Tagatose 6-phosphate <=> D-Tagatose 1,6-bisphosphate. D-Tagatose 6-phosphate + ATP <=> D-Tagatose 1,6-bisphosphate + ADP (R03236, EC 2.7.1.11). Catalysed by 6-phosphofructokinase 1: pfkA (TGUWTKB_1760).
  D-Tagatose 6-phosphate <=> D-Tagatose 1,6-bisphosphate. CTP + D-Tagatose 6-phosphate <=> CDP + D-Tagatose 1,6-bisphosphate (R03237, EC 2.7.1.11). Catalysed by 6-phosphofructokinase 1: pfkA.
  D-Tagatose 6-phosphate <=> D-Tagatose 1,6-bisphosphate. UTP + D-Tagatose 6-phosphate <=> UDP + D-Tagatose 1,6-bisphosphate (R03238, EC 2.7.1.11). Catalysed by 6-phosphofructokinase 1: pfkA.
  D-Tagatose 6-phosphate <=> D-Tagatose 1,6-bisphosphate. ITP + D-Tagatose 6-phosphate <=> IDP + D-Tagatose 1,6-bisphosphate (R03239, EC 2.7.1.11). Catalysed by 6-phosphofructokinase 1: pfkA.
